Xylan degradation in Actinacidiphila guanduensis

Class: Glycan degradation. Proteins placed by automatic annotation (unreviewed entries).

Other members. Genes: SAMN05216259_11025 (A0A1H0JWX8)
